One subsystem of Gut microbiome atlas model msp_1209, a genome-scale metabolic model of unclassified Alistipes (metagenomic species pangenome msp_1209): 133 reactions.
The model file names no subsystems; reactions are grouped by the subsystem or pathway that their identifiers have in BiGG, VMH, KEGG or MetaCyc, so a group may be only a fragment of its pathway.

1. t_Cl
   Cl- [boundary] <-> Cl- [cytosol]

2. t_Sulfate
   Sulfate [boundary] <-> Sulfate [cytosol]

3. t_Cu2+
   Cu2+ [boundary] <-> Cu2+ [cytosol]

4. t_Mg
   Mg [boundary] <-> Mg [cytosol]

5. t_Ca2+
   Ca2+ [boundary] <-> Ca2+ [cytosol]

6. t_NH3
   NH3 [boundary] <-> NH3 [cytosol]

7. t_H2O
   H2O [boundary] <-> H2O [cytosol]

8. t_Biomass
   Biomass [boundary] <-> Biomass [cytosol]

9. t_Butyrate
   Butyrate [boundary] <-> Butyrate [cytosol]

10. t_D-Lactate
   D-Lactate [boundary] <-> D-Lactate [cytosol]

11. t_Formate
   Formate [boundary] <-> Formate [cytosol]

12. t_Phosphate
   Phosphate [boundary] <-> Phosphate [cytosol]

13. t_Propionate
   Propionate [boundary] <-> Propionate [cytosol]

14. t_O2
   O2 [boundary] <-> O2 [cytosol]

15. t_D-Glucose
   D-Glucose [boundary] <-> D-Glucose [cytosol]

16. t_CO2
   CO2 [boundary] <-> CO2 [cytosol]

17. t_Acetate
   Acetate [boundary] <-> Acetate [cytosol]

18. t_Succinate
   Succinate [boundary] <-> Succinate [cytosol]

19. t_Fe2
   Fe2+ [boundary] <-> Fe2+ [cytosol]

20. t_fe3
   fe3 [boundary] <-> fe3 [cytosol]

21. t_Acetaldehyde
   Acetaldehyde [boundary] <-> Acetaldehyde [cytosol]

22. t_Adenosine
   Adenosine [boundary] <-> Adenosine [cytosol]

23. t_AMP
   AMP [boundary] <-> AMP [cytosol]

24. t_Amylotriose
   Amylotriose [boundary] <-> Amylotriose [cytosol]

25. t_Choline
   Choline [boundary] <-> Choline [cytosol]

26. t_Cytidine
   Cytidine [boundary] <-> Cytidine [cytosol]

27. t_Cytosine
   Cytosine [boundary] <-> Cytosine [cytosol]

28. t_DAlanine
   D-Alanine [boundary] <-> D-Alanine [cytosol]

29. t_Deoxyadenosine
   Deoxyadenosine [boundary] <-> Deoxyadenosine [cytosol]

30. t_Deoxyguanosine
   Deoxyguanosine [boundary] <-> Deoxyguanosine [cytosol]

31. t_Deoxyinosine
   Deoxyinosine [boundary] <-> Deoxyinosine [cytosol]

32. t_Deoxyuridine
   Deoxyuridine [boundary] <-> Deoxyuridine [cytosol]

33. t_DRibose
   D-Ribose [boundary] <-> D-Ribose [cytosol]

34. t_DSerine
   D-Serine [boundary] <-> D-Serine [cytosol]

35. t_GLUM
   GLUM [boundary] <-> GLUM [cytosol]

36. t_Glycerol
   Glycerol [boundary] <-> Glycerol [cytosol]

37. t_GSH
   GSH [boundary] <-> GSH [cytosol]

38. t_Guanine
   Guanine [boundary] <-> Guanine [cytosol]

39. t_Heme
   Heme [boundary] <-> Heme [cytosol]

40. t_Homocysteine
   Homocysteine [boundary] <-> Homocysteine [cytosol]

41. t_HYXN
   HYXN [boundary] <-> HYXN [cytosol]

42. t_Inosine
   Inosine [boundary] <-> Inosine [cytosol]

43. t_LACT
   LACT [boundary] <-> LACT [cytosol]

44. t_LAlanine
   L-Alanine [boundary] <-> L-Alanine [cytosol]

45. t_LArginine
   L-Arginine [boundary] <-> L-Arginine [cytosol]

46. t_LAsparagine
   L-Asparagine [boundary] <-> L-Asparagine [cytosol]

47. t_LAspartate
   L-Aspartate [boundary] <-> L-Aspartate [cytosol]

48. t_LCysteine
   L-Cysteine [boundary] <-> L-Cysteine [cytosol]

49. t_LGlutamate
   L-Glutamate [boundary] <-> L-Glutamate [cytosol]

50. t_LGlutamine
   L-Glutamine [boundary] <-> L-Glutamine [cytosol]

51. t_LHistidine
   L-Histidine [boundary] <-> L-Histidine [cytosol]

52. t_LInositol
   L-Inositol [boundary] <-> L-Inositol [cytosol]

53. t_LIsoleucine
   L-Isoleucine [boundary] <-> L-Isoleucine [cytosol]

54. t_LLeucine
   L-Leucine [boundary] <-> L-Leucine [cytosol]

55. t_LLysine
   L-Lysine [boundary] <-> L-Lysine [cytosol]

56. t_LMethionine
   L-Methionine [boundary] <-> L-Methionine [cytosol]

57. t_LPhenylalanine
   L-Phenylalanine [boundary] <-> L-Phenylalanine [cytosol]

58. t_LThreonine
   L-Threonine [boundary] <-> L-Threonine [cytosol]

59. t_LTryptophan
   L-Tryptophan [boundary] <-> L-Tryptophan [cytosol]

60. t_LTyrosine
   L-Tyrosine [boundary] <-> L-Tyrosine [cytosol]

61. t_LValine
   L-Valine [boundary] <-> L-Valine [cytosol]

62. t_Maltose
   Maltose [boundary] <-> Maltose [cytosol]

63. t_Niacin
   Niacin [boundary] <-> Niacin [cytosol]

64. t_PPi
   PPi [boundary] <-> PPi [cytosol]

65. t_XAN
   XAN [boundary] <-> XAN [cytosol]

66. t_Acetoacetate
   Acetoacetate [boundary] <-> Acetoacetate [cytosol]

67. t_Carnosine
   Carnosine [boundary] <-> Carnosine [cytosol]

68. t_CysGly
   Cys-Gly [boundary] <-> Cys-Gly [cytosol]

69. t_Glycine
   Glycine [boundary] <-> Glycine [cytosol]

70. t_Glycolaldehyde
   Glycolaldehyde [boundary] <-> Glycolaldehyde [cytosol]

71. t_LProline
   L-Proline [boundary] <-> L-Proline [cytosol]

72. t_Maltohexaose
   Maltohexaose [boundary] <-> Maltohexaose [cytosol]

73. t_Methanol
   Methanol [boundary] <-> Methanol [cytosol]

74. t_NAcetylDglucosamine
   N-Acetyl-D-glucosamine [boundary] <-> N-Acetyl-D-glucosamine [cytosol]

75. t_Putrescine
   Putrescine [boundary] <-> Putrescine [cytosol]

76. t_Pyridoxal
   Pyridoxal [boundary] <-> Pyridoxal [cytosol]

77. t_Riboflavin
   Riboflavin [boundary] <-> Riboflavin [cytosol]

78. t_Sorbitol
   Sorbitol [boundary] <-> Sorbitol [cytosol]

79. t_Spermidine
   Spermidine [boundary] <-> Spermidine [cytosol]

80. t_Sucrose
   Sucrose [boundary] <-> Sucrose [cytosol]

81. t_Taurine
   Taurine [boundary] <-> Taurine [cytosol]

82. t_Thiamin
   Thiamin [boundary] <-> Thiamin [cytosol]

83. t_Thyminose
   Thyminose [boundary] <-> Thyminose [cytosol]

84. t_Uracil
   Uracil [boundary] <-> Uracil [cytosol]

85. t_Uridine
   Uridine [boundary] <-> Uridine [cytosol]

86. t_Mn2+
   Mn2+ [boundary] <-> Mn2+ [cytosol]

87. t_Fumarate
   Fumarate [boundary] <-> Fumarate [cytosol]

88. t_Adenine
   Adenine [boundary] <-> Adenine [cytosol]

89. t_Nicotinamide
   Nicotinamide [boundary] <-> Nicotinamide [cytosol]

90. t_Co2+
   Co2+ [boundary] <-> Co2+ [cytosol]

91. t_D-Glutamate
   D-Glutamate [boundary] <-> D-Glutamate [cytosol]

92. t_Chorismate
   Chorismate [boundary] <-> Chorismate [cytosol]

93. t_Folate
   Folate [boundary] <-> Folate [cytosol]

94. t_Siroheme
   Siroheme [boundary] <-> Siroheme [cytosol]

95. t_Menaquinone 7
   Menaquinone 7 [boundary] <-> Menaquinone 7 [cytosol]

96. NADH dehydrogenase (menaquinone-7 & 4 protons), EC 1.6.5.3
   NADH [cytosol] + 5 H+ [cytosol] + Menaquinone 7 [cytosol] -> NAD [cytosol] + mql7 [cytosol] + 4 H+ [extracellularC]

97. NADH dehydrogenase (Menaquinone 7 & 2 protons)
   NADH [cytosol] + 3 H+ [cytosol] + Menaquinone 7 [cytosol] -> NAD [cytosol] + mql7 [cytosol] + 2 H+ [extracellularC]

98. t_2-Demethylmenaquinone 8
   2-Demethylmenaquinone 8 [boundary] <-> 2-Demethylmenaquinone 8 [cytosol]

99. NADH dehydrogenase (demethylmenaquinone-8 & 3 protons) (periplasm), EC 1.6.5.3
   NADH [cytosol] + 2-Demethylmenaquinone 8 [cytosol] + H+ [extracellularC] -> NAD [cytosol] + 2-Demethylmenaquinol 8 [cytosol]

100. NADH dehydrogenase (demethylmenaquinone-8 & 2.8 protons), EC 1.6.5.3
   NADH [cytosol] + 3.8 H+ [cytosol] + 2-Demethylmenaquinone 8 [cytosol] -> NAD [cytosol] + 2-Demethylmenaquinol 8 [cytosol] + 2.8 H+ [extracellularC]

101. t_Menaquinone 8
   Menaquinone 8 [boundary] <-> Menaquinone 8 [cytosol]

102. NADH dehydrogenase (menaquinone-8 & 3 protons) (periplasm), EC 1.6.5.3
   NADH [cytosol] + 4 H+ [cytosol] + Menaquinone 8 [cytosol] -> NAD [cytosol] + Menaquinol 8 [cytosol] + 3 H+ [extracellularC]

103. NADH dehydrogenase (menaquinone-8 & 2 protons), EC 1.6.5.3
   NADH [cytosol] + 3 H+ [cytosol] + Menaquinone 8 [cytosol] -> NAD [cytosol] + Menaquinol 8 [cytosol] + 2 H+ [extracellularC]

104. t_Ubiquinone-8
   Ubiquinone-8 [boundary] <-> Ubiquinone-8 [cytosol]

105. t_2-Oxobutyrate
   2-Oxobutyrate [boundary] <-> 2-Oxobutyrate [cytosol]

106. t_3MOP
   3MOP [boundary] <-> 3MOP [cytosol]

107. t_Neu5Ac
   Neu5Ac [boundary] <-> Neu5Ac [cytosol]

108. t_Glycerol-3-phosphate
   Glycerol-3-phosphate [boundary] <-> Glycerol-3-phosphate [cytosol]

109. t_H+
   H+ [boundary] <-> H+ [cytosol]

110. t_Nicotinamide ribonucleotide
   Nicotinamide ribonucleotide [boundary] <-> Nicotinamide ribonucleotide [cytosol]

111. t_PAN
   PAN [boundary] <-> PAN [cytosol]

112. t_Pyridoxal phosphate
   Pyridoxal phosphate [boundary] <-> Pyridoxal phosphate [cytosol]

113. t_Zn2+
   Zn2+ [boundary] <-> Zn2+ [cytosol]

114. t_1,2-Diacyl-sn-glycerol dioctadecanoyl
   1,2-Diacyl-sn-glycerol dioctadecanoyl [boundary] <-> 1,2-Diacyl-sn-glycerol dioctadecanoyl [cytosol]

115. t_meso-2,6-Diaminopimelate
   meso-2,6-Diaminopimelate [boundary] <-> meso-2,6-Diaminopimelate [cytosol]

116. t_L-Serine
   L-Serine [boundary] <-> L-Serine [cytosol]

117. t_D-Fructose
   D-Fructose [boundary] <-> D-Fructose [cytosol]

118. t_D-Mannose
   D-Mannose [boundary] <-> D-Mannose [cytosol]

119. t_beta D-Galactose
   beta D-Galactose [boundary] <-> beta D-Galactose [cytosol]

120. t_L-Fucose
   L-Fucose [boundary] <-> L-Fucose [cytosol]

121. t_Starch
   Starch [boundary] <-> Starch [cytosol]

122. t_octanoate
   octanoate [boundary] <-> octanoate [cytosol]

123. t_Melibiose
   Melibiose [boundary] <-> Melibiose [cytosol]

124. t_Amylose
   Amylose [boundary] <-> Amylose [cytosol]

125. t_Raffinose_Melitose
   Melitose [boundary] <-> Melitose [cytosol]

126. t_Isovaleric_acid
   Isovaleric acid [boundary] <-> Isovaleric acid [cytosol]

127. t_H2O2
   H2O2 [boundary] <-> H2O2 [cytosol]

128. NADH dehydrogenase (ubiquinone-8 & 3 protons) (periplasm), EC 1.6.5.3
   NADH [cytosol] + 4 H+ [cytosol] + Ubiquinone-8 [cytosol] -> NAD [cytosol] + Ubiquinol-8 [cytosol] + 3 H+ [extracellularC]

129. NADH:ubiquinone oxidoreductase, EC 1.6.5.3, 1.6.99.3
   QH2 [cytosol] -> Q [cytosol] + 2 H+ [extracellularC]

130. NADH dehydrogenase (ubiquinone-8 & 4 protons), EC 1.6.5.3
   NADH [cytosol] + 5 H+ [cytosol] + Ubiquinone-8 [cytosol] -> NAD [cytosol] + Ubiquinol-8 [cytosol] + 4 H+ [extracellularC]

131. NADH dehydrogenase (methylmenaquinone-7 & 4 protons), EC 1.6.5.3
   NADH [cytosol] + 5 H+ [cytosol] + methylmenaquinone 7 [cytosol] -> NAD [cytosol] + methymenaquinol 7 [cytosol] + 4 H+ [extracellularC]

132. NADH dehydrogenase (ubiquinone-8 & 3.5 protons), EC 1.6.5.3
   NADH [cytosol] + 4.5 H+ [cytosol] + Ubiquinone-8 [cytosol] -> NAD [cytosol] + Ubiquinol-8 [cytosol] + 3.5 H+ [extracellularC]

133. t_Sulfite
   Sulfite [boundary] <-> Sulfite [cytosol]

Subsystem: Transport